Protein lipoylation via endogenous pathway in Candidatus Termititenax persephonae

Class: Protein modification. Proteins placed by automatic annotation (unreviewed entries).

Sub-pathway: protein N(6)-(lipoyl)lysine from octanoyl-[acyl-carrier-protein]
Step 2 of 2: lipoyl synthase (EC 2.8.1.8). Genes: lipA (NO2_0252, A0A388TG15)
  [[Fe-S] cluster scaffold protein carrying a second [4Fe-4S](2+) cluster] + N(6)-octanoyl-L-lysyl-[protein] + 2 oxidized [2Fe-2S]-[ferredoxin] + 2 S-adenosyl-L-methionine + 4 H(+) = [[Fe-S] cluster scaffold protein] + N(6)-[(R)-dihydrolipoyl]-L-lysyl-[protein] + 4 Fe(3+) + 2 hydrogen sulfide + 2 5'-deoxyadenosine + 2 L-methionine + 2 reduced [2Fe-2S]-[ferredoxin] [RHEA:16585]
